Organism: Candidatus Nitricoxidivorans perseverans, genome GCA_030246985.1 (Betaproteobacteria); 12 of 12 orthologous groups of one pathway present.

- ModA, ABC-type molybdate transport system, periplasmic component (COG0725): OHM77_00670 (WIM05834.1, 256 aa), OHM77_02735 (WIM07005.1, 128 aa), OHM77_06295 (WIM06869.1, 249 aa)
- ModB, ABC-type molybdate transport system, permease component (COG4149): OHM77_00665 (WIM05833.1, 223 aa), OHM77_02740 (WIM06229.1, 222 aa), OHM77_06290 (WIM06868.1, 224 aa)
- ModC, ABC-type molybdate transport system, ATPase component (COG4148): OHM77_06285 (WIM06867.1, 359 aa)
- MoaA, GTP 3',8-cyclase MoaA (COG2896; EC 4.1.99.22): OHM77_01820 (WIM06056.1, 345 aa)
- MoaC, Molybdenum cofactor biosynthesis enzyme MoaC (COG0315; EC 4.6.1.17): OHM77_12485 (WIM05483.1, 164 aa)
- MoaE, Molybdopterin synthase catalytic subunit MoaE (COG0314; EC 2.8.1.12): OHM77_01750 (WIM06042.1, 153 aa)
- MoaD, Molybdopterin synthase sulfur carrier subunit MoaD (COG1977; EC 2.8.1.12): OHM77_01745 (WIM06041.1, 85 aa)
- MobA, Molybdopterin-guanine dinucleotide biosynthesis protein A (COG0746; EC 2.7.7.77): OHM77_01815 (WIM06055.1, 208 aa)
- MobB, Molybdopterin-guanine dinucleotide biosynthesis adapter protein (COG1763): OHM77_01735 (WIM06039.1, 164 aa)
- ThiF, Molybdopterin biosynthesis adenylyltransferase (COG0476; EC 2.7.7.80): OHM77_10835 (WIM05186.1, 250 aa)
- MoeA, Molybdopterin Mo-transferase (COG0303; EC 2.10.1.1): OHM77_01740 (WIM06040.1, 397 aa)
- MoaB, Molybdopterin adenylyltransferase MoaB/MogA (COG0521; EC 2.7.7.75): OHM77_07345 (WIM04526.1, 182 aa)

Pathway or system: Molybdopterin biosynthesis.
